Pathway: Exopolysaccharide biosynthesis - Oecophyllibacter saccharovorans
KEGG pathway neh00543
Organism: Oecophyllibacter saccharovorans (Prokaryotes > Bacteria > Alphaproteobacteria > Oecophyllibacter)
The steps and any description are KEGG's general ones. This genome's genes are matched to them by orthology.
Only part of this genome's gene assignments is listed here.
Class: Metabolism > Glycan biosynthesis and metabolism

Genes:
cysE (E3E11_02055): serine O-acetyltransferase [K00640; EC 2.3.1.30]
